Tetrahydrofolylpolyglutamate biosynthesis in Coprinopsis cinerea okayama7#130

Class: Cofactor biosynthesis. Proteins placed by automatic annotation (unreviewed entries).

Member: tetrahydrofolate synthase (EC 6.3.2.17). Genes: CC1G_00421 (A8NXW2)
  (6S)-5,6,7,8-tetrahydrofolyl-(gamma-L-Glu)(n) + L-glutamate + ATP = (6S)-5,6,7,8-tetrahydrofolyl-(gamma-L-Glu)(n+1) + ADP + phosphate + H(+) [RHEA:10580]
Other members. Genes: CC1G_04850 (A8PFT2)
